A KEGG organism pathway
Organism: Cariama cristata (Red-legged seriema) (Eukaryotes > Animals > Birds > Cariamiformes)
Genes are placed on KEGG's reference pathway by orthology. The organism may not use every step.

[Reaction sequence 1 (genes listed for only part of it)]
(1) L-Glutamate => L-Glutamyl-tRNA(Glu). tRNA(Glu) + L-Glutamate + ATP <=> L-Glutamyl-tRNA(Glu) + Diphosphate + AMP (R05578, EC 6.1.1.17). Catalysed by glutamyl-tRNA synthetase: EARS2 (104154779); bifunctional glutamyl/prolyl-tRNA synthetase: EPRS1 (104157345).
(2) L-Glutamyl-tRNA(Glu) => (S)-4-Amino-5-oxopentanoate. Reaction R04109. No gene is listed for this step.
(3) (S)-4-Amino-5-oxopentanoate => 5-Aminolevulinate. Reaction R02272. No gene is listed for this step.
(4) 5-Aminolevulinate => Porphobilinogen. 2 5-Aminolevulinate <=> Porphobilinogen + 2 H2O (R00036, EC 4.2.1.24). Catalysed by porphobilinogen synthase: ALAD (104165981).
(5) Porphobilinogen => Hydroxymethylbilane. 4 Porphobilinogen + H2O <=> Hydroxymethylbilane + 4 Ammonia (R00084, EC 2.5.1.61). Catalysed by hydroxymethylbilane synthase: HMBS (104165295).
(6) Hydroxymethylbilane => Uroporphyrinogen III. Hydroxymethylbilane <=> Uroporphyrinogen III + H2O (R03165, EC 4.2.1.75). Catalysed by uroporphyrinogen-III synthase: UROS (104164815).
(7) Uroporphyrinogen III => Coproporphyrinogen III. Uroporphyrinogen III <=> Coproporphyrinogen III + 4 CO2 (R03197, EC 4.1.1.37). Catalysed by uroporphyrinogen decarboxylase: UROD (104159941).
(8) Coproporphyrinogen III => Protoporphyrinogen IX. Coproporphyrinogen III + Oxygen <=> Protoporphyrinogen IX + 2 CO2 + 2 H2O (R03220, EC 1.3.3.3). Catalysed by coproporphyrinogen III oxidase: CPOX (104155980).
(9) Protoporphyrinogen IX => Protoporphyrin. Reaction R03222 or R09489 or R12605. No gene is listed for this step.
(10) Protoporphyrin => Heme. Reaction R00310. No gene is listed for this step.

[Further reactions]
Cob(II)yrinate a,c diamide => Adenosyl cobyrinate a,c diamide. 2 ATP + 2 Cob(II)yrinate a,c diamide + [Reduced NADPH---hemoprotein reductase] <=> 2 Triphosphate + 2 Adenosyl cobyrinate a,c diamide + [Oxidized NADPH---hemoprotein reductase] (R12184, EC 2.5.1.17). Catalysed by cob(I)alamin adenosyltransferase: MMAB (104160986).
Glycine => 5-Aminolevulinate. Succinyl-CoA + Glycine <=> 5-Aminolevulinate + CoA + CO2 (R00830, EC 2.3.1.37). Catalysed by 5-aminolevulinate synthase: ALAS1 (104169463).
Cob(I)yrinate a,c diamide => Adenosyl cobyrinate a,c diamide. Cob(I)yrinate a,c diamide + ATP <=> Adenosyl cobyrinate a,c diamide + Triphosphate (R05220, EC 2.5.1.17). Catalysed by cob(I)alamin adenosyltransferase: MMAB.
Uroporphyrinogen I => Coproporphyrinogen I. Uroporphyrinogen I <=> Coproporphyrinogen I + 4 CO2 (R04972, EC 4.1.1.37). Catalysed by uroporphyrinogen decarboxylase: UROD.
Heme <=> Biliverdin + Fe2+. Heme + 3 [Reduced NADPH---hemoprotein reductase] + 3 Oxygen <=> Biliverdin + CO + Fe2+ + 3 [Oxidized NADPH---hemoprotein reductase] + 3 H2O (R00311, EC 1.14.14.18). Catalysed by heme oxygenase 1: HMOX1 (104166995); heme oxygenase 2: HMOX2 (104164514).
Fe2+ => Fe3+. Oxygen + 4 Fe2+ + 4 H+ <=> 4 Fe3+ + 2 H2O (R00078, EC 1.16.3.1). Catalysed by ferritin heavy chain: 104156456; ceruloplasmin: CP (104159540); hephaestin: 104165926, HEPHL1 (104163145); frataxin: FXN (104155527).
Biliverdin => Bilirubin. Bilirubin + NAD+ <=> Biliverdin + NADH + H+ (R02391, EC 1.3.1.24). Catalysed by biliverdin reductase: BLVRA (104162133).
Bilirubin => Bilirubin beta-diglucuronide. 2 UDP-glucuronate + Bilirubin <=> 2 UDP + Bilirubin beta-diglucuronide (R02389, EC 2.4.1.17). Catalysed by glucuronosyltransferase: 104157205, UGT1A1 (104169176), 104158281, 104164073.
Biliverdin => Bilirubin. Bilirubin + NADP+ <=> Biliverdin + NADPH + H+ (R02393, EC 1.3.1.24). Catalysed by biliverdin reductase: BLVRA.
Heme => Cytochrome c. Cytochrome c <=> Apocytochrome c + Heme (R02480, EC 4.4.1.17). Catalysed by cytochrome c heme-lyase: 104155956.
Heme => Heme O. Heme + H2O + trans,trans-Farnesyl diphosphate <=> Heme O + Diphosphate (R07411, EC 2.5.1.141). Catalysed by heme o synthase: 104168278.
Heme O => Heme A. Heme O + H2O + 2 Acceptor <=> Heme A + 2 Reduced acceptor (R07412, EC 1.17.99.9). Catalysed by heme a synthase: COX15 (104160843).
Cob(I)alamin => Cobamide coenzyme. ATP + Cob(I)alamin <=> Triphosphate + Cobamide coenzyme (R01492, EC 2.5.1.17). Catalysed by cob(I)alamin adenosyltransferase: MMAB.
Cobinamide => Adenosyl cobinamide. ATP + Cobinamide <=> Triphosphate + Adenosyl cobinamide (R07268, EC 2.5.1.17). Catalysed by cob(I)alamin adenosyltransferase: MMAB.

The pathway described above: Porphyrin metabolism - Cariama cristata (Red-legged seriema)
KEGG pathway ccri00860
Class: Metabolism > Metabolism of cofactors and vitamins
